GDP-alpha-D-mannose biosynthesis in Takifugu bimaculatus

Class: Nucleotide-sugar biosynthesis. Proteins placed by automatic annotation (unreviewed entries).

Sub-pathway: alpha-D-mannose 1-phosphate from D-fructose 6-phosphate
Step 1 of 2: mannose-6-phosphate isomerase (EC 5.3.1.8). Genes: fugu_011958 (A0A4Z2C923)
  D-mannose 6-phosphate = D-fructose 6-phosphate [RHEA:12356]
Step 2 of 2: phosphomannomutase (EC 5.4.2.8). Genes: fugu_007764 (A0A4Z2AZB7), fugu_014818 (A0A4Z2BXA7)
  alpha-D-mannose 1-phosphate = D-mannose 6-phosphate [RHEA:11140]

Not placed at a step:
Other members. Genes: fugu_005479 (A0A4Z2B9X2)
